Organism: Flagellimonas sediminis. Proteins placed by automatic annotation (unreviewed entries).

Sub-pathway: AMP from ADP
Step 1 of 1: adenylate kinase (EC 2.7.4.3). Genes: adk (GTK07_10365, A0A6I5L0M2)
  AMP + ATP = 2 ADP [RHEA:12973]

Sub-pathway: AMP from adenine
Step 1 of 1: adenine phosphoribosyltransferase (EC 2.4.2.7). Genes: apt (GTK07_13355, A0A6I5KUS7)
  AMP + diphosphate = 5-phospho-alpha-D-ribose 1-diphosphate + adenine [RHEA:16609]

Pathway: AMP biosynthesis via salvage pathway (purine metabolism) in Flagellimonas sediminis.
